External stimuli response > light > red/far red light > substrate adaptor module of CUL4-DDB1 ubiquitin ligase complex > regulator component SPA
Malus domestica, MapMan bin assignment (PLAZA 5.0)

Identifier: 26.1.1.3.2
Parent bin: External stimuli response > light > red/far red light > substrate adaptor module of CUL4-DDB1 ubiquitin ligase complex

Genes assigned to this bin (5):
MD01G1076400, MD06G1101400, MD07G1145300, MD11G1247500, MD14G1121100
